Organism: Zea mays

Ligands in cell-cell communication lists:
1. A0A1D6GLS4: listed by PlantPhoneDB; from orthologs
2. A0A317Y887: listed by PlantPhoneDB; from orthologs
3. A0A3L6DHT4: listed by PlantPhoneDB; from orthologs
4. A0A3L6EUV6: listed by PlantPhoneDB; from orthologs
5. A0A3L6FNT4: listed by PlantPhoneDB; from orthologs
6. B4G1Q6: listed by PlantPhoneDB; from orthologs
7. B6SJS2: listed by PlantPhoneDB; from orthologs
8. B6TS23: listed by PlantPhoneDB; from orthologs
9. LOC100501905: listed by PlantPhoneDB; from orthologs
10. LOC103631733: listed by PlantPhoneDB; from orthologs
11. LOC103639570: listed by PlantPhoneDB; from orthologs

Receptor: LOC100037794